Organism: Panicum virgatum
Source: PlantRegMap (part 4 of 6)

Genes with the motif in their promoter, continued:
Pavir.3KG300100, Pavir.3NG059900, Pavir.6NG000800, Pavir.5NG452900, Pavir.6KG044400, Pavir.9NG162200, Pavir.3NG035000, Pavir.9KG527000, Pavir.4KG384000, Pavir.3KG520100, Pavir.1KG365600, Pavir.7KG003500, Pavir.7NG210900, Pavir.4KG086000, Pavir.8NG050100, Pavir.2NG612900, Pavir.2NG060500, Pavir.2KG570200, Pavir.7KG153700, Pavir.5NG146800, Pavir.5KG761900, Pavir.3NG095600, Pavir.5KG086200, Pavir.6KG191000, Pavir.J012700,
Pavir.5KG743900, Pavir.9KG210600, Pavir.9NG481700, Pavir.9NG557900, Pavir.8KG193500, Pavir.6KG228000, Pavir.1NG281700, Pavir.4NG260000, Pavir.5KG366600, Pavir.6KG122200, Pavir.3KG354400, Pavir.4KG385300, Pavir.6NG132000, Pavir.4KG289200, Pavir.7NG074400, Pavir.2KG170800, Pavir.9NG652300, Pavir.9KG575900, Pavir.6KG350100, Pavir.8KG145400, Pavir.8KG148200, Pavir.8KG236600, Pavir.J736200, Pavir.9NG667300, Pavir.3NG234600,
Pavir.J584800, Pavir.6NG216200, Pavir.9NG149900, Pavir.2KG389200, Pavir.7NG351200, Pavir.2KG565400, Pavir.5KG023700, Pavir.5NG347000, Pavir.8NG293900, Pavir.9KG588300, Pavir.9NG252000, Pavir.5NG241200, Pavir.2NG487400, Pavir.2KG034900, Pavir.5KG532700, Pavir.6KG027600, Pavir.8KG353000, Pavir.4NG047200, Pavir.J548100, Pavir.6KG136100, Pavir.2NG147400, Pavir.1KG497600, Pavir.1NG444700, Pavir.9KG242200, Pavir.9NG181400,
Pavir.7NG185800, Pavir.1NG044000, Pavir.2NG283200, Pavir.5NG162400, Pavir.3NG315900, Pavir.8NG127900, Pavir.5NG013600, Pavir.9NG400300, Pavir.9NG776600, Pavir.2KG453000, Pavir.9NG001900, Pavir.9NG141800, Pavir.2NG236100, Pavir.9KG517000, Pavir.5NG108300, Pavir.2NG221800, Pavir.5NG311800, Pavir.J118100, Pavir.3NG206100, Pavir.4KG146800, Pavir.6NG062800, Pavir.4KG402700, Pavir.1NG534900, Pavir.2NG072000, Pavir.5KG107700,
Pavir.4KG234400, Pavir.5KG158900, Pavir.4NG097500, Pavir.5NG202700, Pavir.7NG214100, Pavir.1NG557300, Pavir.3NG267900, Pavir.5KG584900, Pavir.5NG555500, Pavir.5NG030500, Pavir.1KG166000, Pavir.6KG171700, Pavir.5KG010300, Pavir.4KG096800, Pavir.8KG191600, Pavir.5NG229500, Pavir.3KG290500, Pavir.6NG248400, Pavir.7NG337100, Pavir.3KG178600, Pavir.J064600, Pavir.J660000, Pavir.4NG052100, Pavir.6KG166200, Pavir.J709200,
Pavir.J685600, Pavir.2NG004000, Pavir.5KG499400, Pavir.3NG186900, Pavir.8NG198000, Pavir.1NG083700, Pavir.5KG119400, Pavir.5KG285600, Pavir.7KG402700, Pavir.5NG318400, Pavir.7KG097400, Pavir.5KG546400, Pavir.6NG063800, Pavir.8NG051600, Pavir.3KG532700, Pavir.2NG290100, Pavir.5NG517700, Pavir.6NG125800, Pavir.8NG242400, Pavir.4NG113400, Pavir.5NG137200, Pavir.9KG012200, Pavir.5NG431200, Pavir.8KG043000, Pavir.6KG007700,
Pavir.2KG311900, Pavir.8KG200000, Pavir.3KG109900, Pavir.1NG108200, Pavir.9NG673400, Pavir.5NG338700, Pavir.3KG438000, Pavir.1NG136500, Pavir.4KG294100, Pavir.2NG490800, Pavir.4KG382700, Pavir.5KG444900, Pavir.6KG238400, Pavir.5KG363600, Pavir.9KG152600, Pavir.5KG208800, Pavir.2NG317100, Pavir.9KG616400, Pavir.3NG123600, Pavir.7NG365300, Pavir.3KG242300, Pavir.J728700, Pavir.9NG632800, Pavir.9NG539300, Pavir.9NG559400,
Pavir.5NG065100, Pavir.2NG535000, Pavir.7KG363000, Pavir.8KG016200, Pavir.7NG081600, Pavir.3KG067300, Pavir.3NG309300, Pavir.J056600, Pavir.J612300, Pavir.3NG092600, Pavir.5NG086700, Pavir.5KG239200, Pavir.9KG442300, Pavir.4KG194300, Pavir.2KG433700, Pavir.2NG498400, Pavir.9NG385200, Pavir.5KG326900, Pavir.7NG064600, Pavir.4NG172200, Pavir.7KG034100, Pavir.5KG069700, Pavir.3KG447000, Pavir.9NG286600, Pavir.8KG121700,
Pavir.3NG192500, Pavir.6KG060700, Pavir.9NG728800, Pavir.2KG219000, Pavir.J384300, Pavir.9NG463000, Pavir.9NG828300, Pavir.3KG134100, Pavir.8KG062500, Pavir.9NG218700, Pavir.3KG505400, Pavir.9NG312100, Pavir.4KG096700, Pavir.J364500, Pavir.5KG484100, Pavir.7NG336700, Pavir.7KG194900, Pavir.5NG210300, Pavir.J649100, Pavir.6NG241700, Pavir.5KG435600, Pavir.2KG318000, Pavir.6KG035800, Pavir.3KG233800, Pavir.9KG467100,
Pavir.4KG028100, Pavir.1KG145300, Pavir.6KG195000, Pavir.2KG479200, Pavir.5NG279900, Pavir.5NG017700, Pavir.3KG332400, Pavir.9NG044500, Pavir.1KG075500, Pavir.3KG347700, Pavir.J228300, Pavir.7NG271600, Pavir.9KG409900, Pavir.3KG338900, Pavir.5KG281300, Pavir.9NG680800, Pavir.1NG425600, Pavir.9NG359500, Pavir.5NG194400, Pavir.6KG195400, Pavir.6KG114600, Pavir.1KG007000, Pavir.8KG262300, Pavir.3KG568600, Pavir.4KG245200,
Pavir.1KG124000, Pavir.4KG152300, Pavir.J509100, Pavir.2NG301600, Pavir.3KG348500, Pavir.1KG500000, Pavir.9KG341400, Pavir.5NG426800, Pavir.7KG325000, Pavir.5NG346200, Pavir.6KG138300, Pavir.5KG057700, Pavir.6KG373400, Pavir.9NG855600, Pavir.1KG106600, Pavir.8NG181600, Pavir.7NG077800, Pavir.9NG437000, Pavir.3NG242300, Pavir.3KG572600, Pavir.9KG167800, Pavir.8NG085500, Pavir.8NG057800, Pavir.2NG215600, Pavir.9KG084200,
Pavir.8KG380100, Pavir.9NG482100, Pavir.5NG078800, Pavir.2NG080300, Pavir.5KG611900, Pavir.1KG195800, Pavir.7NG004600, Pavir.8NG062100, Pavir.2NG208700, Pavir.3NG301800, Pavir.5NG178400, Pavir.6NG150200, Pavir.8KG266000, Pavir.9KG422700, Pavir.5NG024500, Pavir.1NG549200, Pavir.7NG341400, Pavir.1NG194700, Pavir.5NG145800, Pavir.8NG152900, Pavir.3KG447300, Pavir.1NG274700, Pavir.1KG163100, Pavir.6NG245800, Pavir.6KG109900,
Pavir.6KG003000, Pavir.3NG302900, Pavir.9KG216100, Pavir.4NG072000, Pavir.3KG180200, Pavir.9NG650500, Pavir.7NG169300, Pavir.3KG257100, Pavir.5KG419200, Pavir.5NG427300, Pavir.3KG234600, Pavir.9NG623700, Pavir.J774500, Pavir.9KG340200, Pavir.6KG274100, Pavir.8KG209500, Pavir.2NG146400, Pavir.9NG258400, Pavir.9KG343800, Pavir.4KG061900, Pavir.5KG221200, Pavir.1KG092800, Pavir.9NG486700, Pavir.3KG402300, Pavir.1NG222700,
Pavir.3NG313200, Pavir.9NG745800, Pavir.5KG224500, Pavir.7KG300700, Pavir.9KG401600, Pavir.6KG310400, Pavir.J144400, Pavir.3KG072600, Pavir.5NG559100, Pavir.9NG328800, Pavir.5NG318500, Pavir.8KG095900, Pavir.3KG268700, Pavir.6NG366100, Pavir.8KG326100, Pavir.3KG239000, Pavir.7NG292300, Pavir.4KG049000, Pavir.5NG005400, Pavir.5NG287300, Pavir.J515700, Pavir.5KG299200, Pavir.1NG293700, Pavir.9KG470500, Pavir.9KG036400,
Pavir.7KG141600, Pavir.6NG270000, Pavir.2NG418600, Pavir.2KG203900, Pavir.7KG175000, Pavir.2KG230300, Pavir.9NG822100, Pavir.J057900, Pavir.3KG064400, Pavir.4NG000500, Pavir.9NG726300, Pavir.6NG017500, Pavir.J772900, Pavir.5NG554700, Pavir.8KG171200, Pavir.4KG269900, Pavir.8NG195400, Pavir.9KG579800, Pavir.2KG507900, Pavir.9NG175100, Pavir.J597200, Pavir.5KG458300, Pavir.8KG375000, Pavir.1NG209600, Pavir.7KG027500,
Pavir.4NG271300, Pavir.5KG369100, Pavir.3NG122300, Pavir.9NG758700, Pavir.3KG130400, Pavir.7KG283300, Pavir.2NG350300, Pavir.2NG103900, Pavir.6NG144800, Pavir.6NG133600, Pavir.1KG241300, Pavir.5NG193900, Pavir.6NG368300, Pavir.7KG326700, Pavir.9KG291000, Pavir.J492800, Pavir.7NG131200, Pavir.7KG363700, Pavir.8KG379800, Pavir.7NG218900, Pavir.8NG109300, Pavir.7NG336200, Pavir.9NG368200, Pavir.1KG236500, Pavir.J027900,
Pavir.5NG272800, Pavir.5KG488500, Pavir.1KG058200, Pavir.J053900, Pavir.9NG448900, Pavir.J298000, Pavir.2NG060400, Pavir.1KG025300, Pavir.9NG042800, Pavir.8NG080600, Pavir.3KG186000, Pavir.5NG342800, Pavir.8KG139000, Pavir.1NG172600, Pavir.8NG202300, Pavir.2NG597500, Pavir.9NG790700, Pavir.9KG205400, Pavir.1KG244600, Pavir.8NG236900, Pavir.1KG297200, Pavir.9KG434600, Pavir.J778400, Pavir.2KG249400, Pavir.2NG533100,
Pavir.6KG254600, Pavir.9NG277900, Pavir.5NG625300, Pavir.2KG578900, Pavir.6NG127900, Pavir.2KG394300, Pavir.3KG531900, Pavir.2NG018200, Pavir.2NG491500, Pavir.3KG131300, Pavir.5NG529700, Pavir.4NG153000, Pavir.1KG507900, Pavir.J266500, Pavir.7NG268600, Pavir.4NG287000, Pavir.J643700, Pavir.1NG502300, Pavir.9KG036100, Pavir.8NG043200, Pavir.8NG339300, Pavir.5KG598300, Pavir.6KG202900, Pavir.4KG300000, Pavir.9KG171300,
Pavir.9KG162100, Pavir.2NG556200, Pavir.5NG482200, Pavir.1NG402200, Pavir.4NG276600, Pavir.1NG241400, Pavir.5NG480100, Pavir.3KG380300, Pavir.7KG353800, Pavir.9KG224800, Pavir.1NG405000, Pavir.7NG192300, Pavir.5NG554100, Pavir.8KG157300, Pavir.2KG215900, Pavir.5NG113700, Pavir.9NG488200, Pavir.8NG119400, Pavir.4KG375600, Pavir.5KG482600, Pavir.1NG529900, Pavir.3KG411900, Pavir.9NG486600, Pavir.9NG140400, Pavir.2NG612400,
Pavir.5KG344900, Pavir.1NG344800, Pavir.3KG203700, Pavir.5NG529600, Pavir.9KG607400, Pavir.4KG228900, Pavir.6NG267900, Pavir.6NG088100, Pavir.3KG270500, Pavir.3KG314300, Pavir.8KG248000, Pavir.2KG084000, Pavir.2NG640700, Pavir.6NG310900, Pavir.1KG124600, Pavir.4NG055000, Pavir.9NG053800, Pavir.1KG002200, Pavir.6NG024400, Pavir.9NG126200, Pavir.6KG093100, Pavir.6NG233000, Pavir.7NG344200, Pavir.6KG219900, Pavir.J387400,
Pavir.6NG288300, Pavir.J089400, Pavir.6NG107400, Pavir.1NG031200, Pavir.5KG410000, Pavir.3KG118100, Pavir.5NG643500, Pavir.4KG019900, Pavir.2KG202600, Pavir.9NG689400, Pavir.1NG002200, Pavir.5KG291200, Pavir.4KG154700, Pavir.2NG397400, Pavir.5NG568900, Pavir.7NG038300, Pavir.5NG190100, Pavir.3KG422000, Pavir.8KG394200, Pavir.8NG247000, Pavir.J241600, Pavir.1NG226600, Pavir.5KG596300, Pavir.5NG322200, Pavir.9NG001400,
Pavir.5NG243300, Pavir.9KG560600, Pavir.8NG195600, Pavir.6NG365200, Pavir.6KG291800, Pavir.1KG049800, Pavir.2NG210700, Pavir.9KG566900, Pavir.6KG190800, Pavir.5KG306600, Pavir.9KG083500, Pavir.9KG312200, Pavir.3KG095400, Pavir.9NG304700, Pavir.9KG121500, Pavir.3KG383300, Pavir.2KG472000, Pavir.J486700, Pavir.7KG000100, Pavir.9KG018100, Pavir.8NG205700, Pavir.2KG332600, Pavir.3KG076700, Pavir.1NG142300, Pavir.2KG337300,
Pavir.7KG317400, Pavir.2NG265100, Pavir.7NG086500, Pavir.9NG784800, Pavir.1KG104400, Pavir.7KG263300, Pavir.5NG486100, Pavir.7NG299800, Pavir.J435900, Pavir.9NG830200, Pavir.5KG143700, Pavir.9NG315300, Pavir.6NG323800, Pavir.5NG083700, Pavir.5KG490600, Pavir.6NG058100, Pavir.6KG061800, Pavir.9NG798100, Pavir.7NG002900, Pavir.3KG062400, Pavir.7NG058400, Pavir.9NG607100, Pavir.8NG148500, Pavir.2NG037400, Pavir.2KG247800,
Pavir.2NG165000, Pavir.7NG378900, Pavir.2KG250200, Pavir.8NG221000, Pavir.5KG079900, Pavir.5NG470900, Pavir.1KG168900, Pavir.8NG224500, Pavir.3KG038800, Pavir.2KG130900, Pavir.2NG558500, Pavir.J283000, Pavir.4KG166200, Pavir.2NG215200, Pavir.6KG140200, Pavir.1KG521900, Pavir.5KG722000, Pavir.3NG157400, Pavir.8NG172600, Pavir.J094500, Pavir.2KG048300, Pavir.6NG235100, Pavir.5KG645500, Pavir.4KG178900, Pavir.3KG505300,
Pavir.1KG168100, Pavir.3KG032000, Pavir.9KG453700, Pavir.5KG322100, Pavir.5KG418600, Pavir.9KG610200, Pavir.9NG155000, Pavir.3KG032500, Pavir.3NG098600, Pavir.2NG467800, Pavir.3KG207700, Pavir.7NG011800, Pavir.6KG386100, Pavir.4NG089800, Pavir.2KG571800, Pavir.6NG103400, Pavir.2KG475200, Pavir.9KG552200, Pavir.4KG224800, Pavir.1NG438200, Pavir.J210300, Pavir.7KG189400, Pavir.9KG029900, Pavir.5KG025800, Pavir.6KG354700,
Pavir.9NG097800, Pavir.7KG407400, Pavir.7KG118200, Pavir.2NG380100, Pavir.5KG012500, Pavir.6KG074200, Pavir.1KG135700, Pavir.9NG047700, Pavir.4NG286400, Pavir.8KG219300, Pavir.8NG177000, Pavir.1KG474600, Pavir.9NG414300, Pavir.6KG054700, Pavir.2KG137500, Pavir.6KG289300, Pavir.5KG230100, Pavir.1NG199200, Pavir.4KG209300, Pavir.4KG411400, Pavir.1KG551800, Pavir.4KG315400, Pavir.2KG028200, Pavir.5NG278700, Pavir.4NG155900,
Pavir.J148800, Pavir.9KG155500, Pavir.1NG309100, Pavir.6NG143800, Pavir.5NG475600, Pavir.2KG002700, Pavir.2NG294900, Pavir.7KG097800, Pavir.4KG217400, Pavir.2KG400400, Pavir.5KG736500, Pavir.J170900, Pavir.3KG291600, Pavir.8KG379500, Pavir.1NG248700, Pavir.6KG301300, Pavir.2KG330300, Pavir.3KG117100, Pavir.9NG616700, Pavir.6NG110400, Pavir.1NG155500, Pavir.4KG064700, Pavir.3KG502400, Pavir.2NG635500, Pavir.9NG284800,
Pavir.4KG303000, Pavir.J537800, Pavir.1NG147500, Pavir.3NG144500, Pavir.1KG162000, Pavir.3KG349800, Pavir.1KG475400, Pavir.9NG517900, Pavir.2KG472600, Pavir.J703100, Pavir.7NG257300, Pavir.9KG652500, Pavir.6NG371500, Pavir.6KG414900, Pavir.8NG039000, Pavir.9NG410200, Pavir.1NG237700, Pavir.5KG467800, Pavir.9KG416800, Pavir.7KG351300, Pavir.5NG217900, Pavir.9KG030600, Pavir.J433000, Pavir.7NG110700, Pavir.7NG020900,
Pavir.5NG177000, Pavir.7NG227300, Pavir.5KG711600, Pavir.7KG352400, Pavir.5KG248800, Pavir.1NG064400, Pavir.7NG402200, Pavir.2NG126700, Pavir.4NG064200, Pavir.6NG125700, Pavir.3NG118600, Pavir.8KG240400, Pavir.4KG099000, Pavir.J483900, Pavir.9NG375700, Pavir.5KG554200, Pavir.6KG399700, Pavir.9NG012400, Pavir.5KG079400, Pavir.4KG140400, Pavir.4KG275200, Pavir.8NG083700, Pavir.1KG248100, Pavir.6KG324600, Pavir.3KG121000,
Pavir.4NG062600, Pavir.1KG467200, Pavir.2KG050300, Pavir.5NG369600, Pavir.6NG172600, Pavir.6NG069900, Pavir.8NG087600, Pavir.4KG179800, Pavir.2KG306900, Pavir.4KG318000, Pavir.5NG206200, Pavir.2NG564400, Pavir.9NG484200, Pavir.6KG141900, Pavir.8KG077100, Pavir.7NG299300, Pavir.4KG250800, Pavir.9NG380700, Pavir.7NG013400, Pavir.2KG467500, Pavir.9KG558300, Pavir.3KG040800, Pavir.1NG207000, Pavir.5KG325600, Pavir.7KG027600,
Pavir.8KG290100, Pavir.9KG408400, Pavir.5NG009300, Pavir.2KG448800, Pavir.8KG272500, Pavir.3KG501100, Pavir.1NG306800, Pavir.4NG036700, Pavir.9NG336600, Pavir.5NG075000, Pavir.8KG171600, Pavir.9NG309500, Pavir.1NG302200, Pavir.8KG278300, Pavir.5NG488000, Pavir.2KG539000, Pavir.6NG027200, Pavir.4KG170900, Pavir.6KG398700, Pavir.5NG181500, Pavir.8KG340100, Pavir.9KG197800, Pavir.6NG109700, Pavir.9KG525200, Pavir.2KG591400,
Pavir.4KG342800, Pavir.6KG199100, Pavir.9KG250700, Pavir.5KG638500, Pavir.5KG031700, Pavir.5NG619300, Pavir.5KG394900, Pavir.9NG705800, Pavir.5KG652500, Pavir.5NG252000, Pavir.1NG192900, Pavir.5NG376800, Pavir.1NG286400, Pavir.5KG528500, Pavir.1NG303200, Pavir.4NG025000, Pavir.9KG383600, Pavir.5NG439600, Pavir.9NG489200, Pavir.J276000, Pavir.9NG581900, Pavir.6KG019100, Pavir.6KG230500, Pavir.3NG133200, Pavir.5KG502700,
Pavir.6NG013900, Pavir.8KG320100, Pavir.6KG374900, Pavir.1NG230400, Pavir.4KG005100, Pavir.8KG267900, Pavir.4NG067200, Pavir.9KG543900, Pavir.9NG273400, Pavir.5NG018300, Pavir.9NG047100, Pavir.4KG232100, Pavir.5KG388200, Pavir.8KG099400, Pavir.9NG348200, Pavir.9NG502900, Pavir.7KG420400, Pavir.2KG367900, Pavir.9KG326300, Pavir.4KG319500, Pavir.9NG271800, Pavir.7NG395500, Pavir.4KG372100, Pavir.1KG535700, Pavir.9NG063000,
Pavir.5KG077900, Pavir.2NG600700, Pavir.5NG436800, Pavir.4KG194100, Pavir.5KG342400, Pavir.1KG494400, Pavir.7KG278900, Pavir.1KG446000, Pavir.3NG224300, Pavir.6KG312400, Pavir.8KG383700, Pavir.8NG027300, Pavir.1NG198100, Pavir.2KG080400, Pavir.1NG479700, Pavir.6KG172400, Pavir.1NG114100, Pavir.J094600, Pavir.9NG346800, Pavir.8NG340700, Pavir.3KG149400, Pavir.2NG151600, Pavir.3KG368900, Pavir.5KG168400, Pavir.5NG341400,
Pavir.3NG128600, Pavir.8KG062600, Pavir.6NG017200, Pavir.2NG614200, Pavir.9NG044900, Pavir.5KG577800, Pavir.1KG380200, Pavir.3KG193600, Pavir.1KG415700, Pavir.1KG138500, Pavir.6NG213600, Pavir.3NG273200, Pavir.5KG610100, Pavir.3NG268100, Pavir.2NG646600, Pavir.9KG264600, Pavir.9KG265000, Pavir.2NG021900, Pavir.2KG033400, Pavir.1NG002500, Pavir.5KG467300, Pavir.J603100, Pavir.9KG034700, Pavir.5KG751200, Pavir.5KG454500,
Pavir.7NG220200, Pavir.1NG324700, Pavir.3KG482000, Pavir.6KG370100, Pavir.9NG431800, Pavir.7NG016300, Pavir.1KG226200, Pavir.6KG101600, Pavir.5KG410900, Pavir.J691800, Pavir.4NG095000, Pavir.4KG291300, Pavir.2NG534900, Pavir.5KG598200, Pavir.7NG141200, Pavir.J203700, Pavir.9KG246900, Pavir.7KG049800, Pavir.5KG518300, Pavir.7NG322500, Pavir.6NG301400, Pavir.5KG148200, Pavir.9NG378200, Pavir.2NG508000, Pavir.6KG214000,
Pavir.5KG418500, Pavir.J062200, Pavir.4NG218600, Pavir.7NG321200, Pavir.1NG243600, Pavir.1NG136400, Pavir.1KG326800, Pavir.9NG789500, Pavir.9NG743400, Pavir.5NG581900, Pavir.J690300, Pavir.3NG225300, Pavir.1NG287400, Pavir.5KG427100, Pavir.1KG402700, Pavir.8KG292000, Pavir.4KG369600, Pavir.7NG362300, Pavir.5KG372000, Pavir.9KG542700, Pavir.9NG750900, Pavir.6NG285500, Pavir.9NG239400, Pavir.5KG191600, Pavir.8KG348800,
Pavir.5KG045600, Pavir.1KG245900, Pavir.4KG301100, Pavir.8KG133600, Pavir.2KG035500, Pavir.9NG293200, Pavir.J514700, Pavir.9NG088600, Pavir.4KG317100, Pavir.7KG183100, Pavir.4NG283100, Pavir.5NG004700, Pavir.9KG035500, Pavir.4NG075400, Pavir.5KG570300, Pavir.3KG128800, Pavir.2NG103700, Pavir.9NG211200, Pavir.1KG124100, Pavir.9KG133100, Pavir.J693500, Pavir.1NG268800, Pavir.3KG107400, Pavir.3NG248700, Pavir.7KG355900,
Pavir.7NG227100, Pavir.8NG191800, Pavir.1NG087900, Pavir.8KG001700, Pavir.7NG048000, Pavir.9NG409100, Pavir.2KG565100, Pavir.1NG047000, Pavir.8KG274300, Pavir.J522800, Pavir.8NG015600, Pavir.6NG126200, Pavir.9NG159800, Pavir.4KG090700, Pavir.5NG261900, Pavir.6KG377500, Pavir.9KG298600, Pavir.8KG001100, Pavir.2NG462900, Pavir.5KG236800, Pavir.9KG563500, Pavir.2NG228400, Pavir.4KG061600, Pavir.1NG177400, Pavir.9NG676200,
Pavir.1KG489900, Pavir.2KG432500, Pavir.J127300, Pavir.1NG088900, Pavir.7KG189500, Pavir.9NG675000, Pavir.5NG118100, Pavir.6NG092700, Pavir.2NG063100, Pavir.9NG052000, Pavir.3NG287200, Pavir.7NG107100, Pavir.5KG223900, Pavir.7KG130300, Pavir.7NG290700, Pavir.5KG228400, Pavir.8KG335500, Pavir.4KG007200, Pavir.5NG392600, Pavir.6KG041300, Pavir.5NG561200, Pavir.4KG267000, Pavir.7NG220600, Pavir.J405000, Pavir.6NG086800,
Pavir.4KG115800, Pavir.3KG215200, Pavir.7KG009200, Pavir.6NG173800, Pavir.5KG213300, Pavir.9NG720300, Pavir.3NG230900, Pavir.J541300, Pavir.6NG316100, Pavir.4NG191200, Pavir.9KG171800, Pavir.1KG332800, Pavir.5NG409500, Pavir.1NG115100, Pavir.1NG563000, Pavir.9NG188900, Pavir.2NG367200, Pavir.9NG816200, Pavir.J609400, Pavir.9KG287600, Pavir.5KG085900, Pavir.8NG135800, Pavir.2KG009200, Pavir.9KG189100, Pavir.1NG512600,
Pavir.2KG346400, Pavir.J080100, Pavir.5KG517900, Pavir.8KG077900, Pavir.4NG120800, Pavir.8KG271700, Pavir.8KG117600, Pavir.J553700, Pavir.5KG629300, Pavir.2NG030100, Pavir.5NG184500, Pavir.9KG149600, Pavir.1NG004800, Pavir.1NG330700, Pavir.2KG501300, Pavir.4NG103700, Pavir.9NG010500, Pavir.9KG307400, Pavir.1KG368600, Pavir.5KG258300, Pavir.J773500, Pavir.5NG468400, Pavir.5KG632200, Pavir.1KG550300, Pavir.7NG001600,
Pavir.9KG217600, Pavir.2NG296400, Pavir.4NG260800, Pavir.3NG052900, Pavir.5NG511600, Pavir.3KG514500, Pavir.1NG466300, Pavir.4KG047100, Pavir.7KG092700, Pavir.2KG470100, Pavir.2KG056100, Pavir.J616200, Pavir.6NG349300, Pavir.6NG350300, Pavir.9NG446500, Pavir.4NG136600, Pavir.6KG330700, Pavir.9KG403800, Pavir.5NG047900, Pavir.5KG613000, Pavir.3KG187400, Pavir.5NG295500, Pavir.2NG463500, Pavir.3NG034500, Pavir.6NG209800,
Pavir.1KG265200, Pavir.8NG196600, Pavir.8NG238100, Pavir.6NG050600, Pavir.7NG266600, Pavir.J136000, Pavir.5KG390300, Pavir.7NG002200, Pavir.3KG137700, Pavir.9KG377300, Pavir.2KG131700, Pavir.1NG296300, Pavir.7NG195900, Pavir.5NG425800, Pavir.9KG202300, Pavir.5NG119100, Pavir.1NG377200, Pavir.9KG040300, Pavir.1NG483000, Pavir.2NG378900, Pavir.1NG537800, Pavir.2NG284300, Pavir.9KG450200, Pavir.6KG323900, Pavir.1NG369900,
Pavir.3KG110100, Pavir.J116100, Pavir.3KG521800, Pavir.9NG349700, Pavir.5KG164500, Pavir.4KG158500, Pavir.9KG424100, Pavir.8NG252500, Pavir.6NG326900, Pavir.2NG372200, Pavir.9KG199500, Pavir.1KG475800, Pavir.4KG385900, Pavir.7NG127200, Pavir.3KG551800, Pavir.9NG382000, Pavir.4KG099800, Pavir.8NG050200, Pavir.7KG395900, Pavir.6KG414800, Pavir.6KG086200, Pavir.5KG282600, Pavir.J586900, Pavir.4NG053700, Pavir.2KG418500,
Pavir.4KG364400, Pavir.3NG022000, Pavir.4KG321900, Pavir.1NG060000, Pavir.8NG134500, Pavir.5NG284200, Pavir.3NG237300, Pavir.6KG370900, Pavir.7KG408400, Pavir.8NG010100, Pavir.7NG205600, Pavir.5NG560900, Pavir.5NG031800, Pavir.5KG576200, Pavir.4NG187300, Pavir.1KG373700, Pavir.4NG130500, Pavir.5NG056100, Pavir.6NG344600, Pavir.6KG096400, Pavir.4NG172500, Pavir.3NG043900, Pavir.2NG061500, Pavir.3NG299500, Pavir.5NG239600,
Pavir.8KG076200, Pavir.2NG507800, Pavir.6KG417200, Pavir.5NG550700, Pavir.3KG206100, Pavir.8NG232800, Pavir.9NG245800, Pavir.9NG030400, Pavir.1KG155200, Pavir.3NG292000, Pavir.2KG007500, Pavir.5KG771900, Pavir.3NG031800, Pavir.4KG191700, Pavir.8NG121700, Pavir.5NG358200, Pavir.5KG666100, Pavir.3KG378700, Pavir.2KG264700, Pavir.1NG378900, Pavir.J263900, Pavir.7KG298600, Pavir.9NG439100, Pavir.1KG158900, Pavir.9KG200600,
Pavir.9NG225500, Pavir.7NG214900, Pavir.9NG672800, Pavir.2NG372100, Pavir.8NG355700, Pavir.5NG542400, Pavir.4KG204800, Pavir.3KG575000, Pavir.3NG064700, Pavir.3NG257700, Pavir.8NG238000, Pavir.1KG206400, Pavir.4NG032200, Pavir.5KG434300, Pavir.J012800, Pavir.4KG279300, Pavir.5KG003800, Pavir.6KG208300, Pavir.2NG473500, Pavir.4KG193500, Pavir.2KG359200, Pavir.9NG072500, Pavir.J047800, Pavir.9KG588800, Pavir.4KG283100,
Pavir.9KG578300, Pavir.3KG067000, Pavir.2NG181400, Pavir.5KG059800, Pavir.4KG190300, Pavir.1KG402300, Pavir.8NG198700, Pavir.9KG451200, Pavir.2KG150800, Pavir.4NG175500, Pavir.5KG195200, Pavir.1KG336900, Pavir.1NG121700, Pavir.9NG074400, Pavir.6NG057400, Pavir.8KG199600, Pavir.2NG130300, Pavir.J516000, Pavir.8KG047100, Pavir.3KG362500, Pavir.8KG236300, Pavir.9NG357700, Pavir.J622300, Pavir.8KG041100, Pavir.5NG462900,
Pavir.2KG271200, Pavir.9KG597600, Pavir.3NG028900, Pavir.5NG240800, Pavir.1NG479600, Pavir.3KG514900, Pavir.2NG501400, Pavir.8KG310000, Pavir.7NG273700, Pavir.7KG014400, Pavir.9KG069700, Pavir.5KG744400, Pavir.9NG241900, Pavir.2KG535300, Pavir.8NG312300, Pavir.6NG032800, Pavir.2NG577900, Pavir.9KG432800, Pavir.2KG099300, Pavir.9KG453100, Pavir.8KG212800, Pavir.4KG331700, Pavir.5KG191000, Pavir.9NG126300, Pavir.6NG134500,
Pavir.3KG039800, Pavir.5NG211600, Pavir.9NG366200, Pavir.9KG623500, Pavir.3KG273300, Pavir.7NG234300, Pavir.7NG326100, Pavir.3KG452700, Pavir.8KG317900, Pavir.2KG384100, Pavir.2NG389200, Pavir.2NG518800, Pavir.1NG323900, Pavir.7KG264200, Pavir.8KG388700, Pavir.4NG054500, Pavir.6NG122600, Pavir.2KG169600, Pavir.5NG270200, Pavir.7NG054800, Pavir.9NG844500, Pavir.5KG555600, Pavir.4NG234500, Pavir.5NG381200, Pavir.2NG062000,
Pavir.8NG244300, Pavir.3NG043600, Pavir.2KG186500, Pavir.8NG231200, Pavir.9NG534400, Pavir.4NG013600, Pavir.2KG317100, Pavir.4NG197900, Pavir.1NG491700, Pavir.9NG054800, Pavir.J270500, Pavir.2NG497100, Pavir.8NG322300, Pavir.6NG342500, Pavir.8NG010400, Pavir.9KG555300, Pavir.5NG261400, Pavir.5KG592600, Pavir.8KG353100, Pavir.2KG498000, Pavir.7KG182100, Pavir.9KG427900, Pavir.5KG752000, Pavir.3KG189900, Pavir.9NG041800,
Pavir.J417700, Pavir.J465700, Pavir.8NG210600, Pavir.5KG309100, Pavir.7NG134000, Pavir.J740000, Pavir.J473500, Pavir.1KG313200, Pavir.8KG361200, Pavir.1KG266900, Pavir.9NG147700, Pavir.1KG105600, Pavir.3NG145800, Pavir.8NG342300, Pavir.5KG075900, Pavir.5NG127100, Pavir.5KG516900, Pavir.3KG104700, Pavir.2NG532200, Pavir.5KG690600, Pavir.1KG444500, Pavir.3KG061700, Pavir.3NG054100, Pavir.9KG471000, Pavir.2NG029300,
Pavir.J335600, Pavir.2KG272400, Pavir.1KG436500, Pavir.3KG563000, Pavir.1KG397500, Pavir.8NG248400, Pavir.J690000, Pavir.8KG325400, Pavir.8KG002900, Pavir.1NG408200, Pavir.6NG272500, Pavir.5NG176600, Pavir.4NG021000, Pavir.9NG020000, Pavir.8NG272000, Pavir.3KG377200, Pavir.3KG514800, Pavir.3NG189700, Pavir.9KG447600, Pavir.6NG310100, Pavir.2KG056600, Pavir.7KG397500, Pavir.3NG221900, Pavir.7KG153800, Pavir.9KG207500,
Pavir.J636600, Pavir.1NG410200, Pavir.3KG028100, Pavir.7KG339700, Pavir.6NG106900, Pavir.7NG271700, Pavir.4KG199600, Pavir.1KG034600, Pavir.J121000, Pavir.9NG157700, Pavir.9NG673100, Pavir.4KG404200, Pavir.6NG181200, Pavir.7KG302100, Pavir.6KG031400, Pavir.6NG013100, Pavir.2KG162600, Pavir.8KG087700, Pavir.2NG407500, Pavir.1NG429400, Pavir.5KG781900, Pavir.2NG340800, Pavir.1NG462700, Pavir.8NG107300, Pavir.J192200,
Pavir.1NG339300, Pavir.7KG007900, Pavir.5KG172300, Pavir.6NG086600, Pavir.5KG227300, Pavir.7NG189000, Pavir.1NG206400, Pavir.2NG197300, Pavir.1KG138200, Pavir.5KG531300, Pavir.9KG634800, Pavir.3NG066400, Pavir.2KG196500, Pavir.8KG324300, Pavir.9KG236600, Pavir.7KG009000, Pavir.5KG539600, Pavir.5KG366000, Pavir.6NG282900, Pavir.3NG185700, Pavir.J507000, Pavir.6KG342400, Pavir.5NG578200, Pavir.2KG480100, Pavir.1KG364300,
Pavir.5KG107800, Pavir.6NG073800, Pavir.6KG160500, Pavir.1KG307800, Pavir.6KG019700, Pavir.9KG067400, Pavir.9NG188700, Pavir.9KG479600, Pavir.3KG333300, Pavir.8NG243800, Pavir.6KG286600, Pavir.6NG040600, Pavir.9NG135100, Pavir.1KG101300, Pavir.3KG135900, Pavir.8NG075400, Pavir.3NG205500, Pavir.4KG056800, Pavir.5NG496100, Pavir.5KG439000, Pavir.7NG344400, Pavir.3NG194300, Pavir.1NG519300, Pavir.3NG197800, Pavir.J602500,
Pavir.J740600, Pavir.1NG361300, Pavir.9NG259700, Pavir.2KG448300, Pavir.8NG251400, Pavir.7KG365900, Pavir.5KG271800, Pavir.7NG179200, Pavir.2NG171900, Pavir.2NG607600, Pavir.4NG131700, Pavir.3NG030800, Pavir.3KG519200, Pavir.9NG187800, Pavir.1KG032000, Pavir.9NG119700, Pavir.5KG534900, Pavir.5KG661200, Pavir.3KG441700, Pavir.5NG055800, Pavir.4NG255700, Pavir.6KG144600, Pavir.2NG537100, Pavir.2KG140500, Pavir.2NG059100,
Pavir.9KG329300, Pavir.9KG046700, Pavir.7NG377900, Pavir.8KG137300, Pavir.8NG322200, Pavir.7NG180600, Pavir.6NG319100, Pavir.J392100, Pavir.7NG287300, Pavir.3KG226000, Pavir.7NG382700, Pavir.5KG724600, Pavir.4KG073400, Pavir.3KG270100, Pavir.5KG469100, Pavir.8NG082600, Pavir.5NG299700, Pavir.2NG321500, Pavir.1KG261600, Pavir.5KG688800, Pavir.6NG110200, Pavir.9NG139000, Pavir.3KG389100, Pavir.2NG073000, Pavir.9KG030400,
Pavir.8NG111400, Pavir.2NG255800, Pavir.1KG389200, Pavir.5NG332700, Pavir.9NG408400, Pavir.J384600, Pavir.6KG067600, Pavir.5KG235900, Pavir.4NG160500, Pavir.9NG271000, Pavir.6KG118000, Pavir.8NG172900, Pavir.5NG195800, Pavir.9NG448400, Pavir.5KG661400, Pavir.9KG481000, Pavir.1KG517100, Pavir.2KG588200, Pavir.4KG096100, Pavir.9KG178700, Pavir.4NG112800, Pavir.1NG475200, Pavir.J228500, Pavir.2KG460200, Pavir.4KG017100

Regulon: Pavir.2NG054200 targets
